Organism: Tanticharoenia sakaeratensis NBRC 103193. Proteins placed by automatic annotation (unreviewed entries).

Other members. Genes: efp (Tasa_048_004, A0A0D6MNY5)

Pathway: polypeptide chain elongation (protein biosynthesis) in Tanticharoenia sakaeratensis NBRC 103193.
